EMBL GEMs Pelobacter carbinolicus DSM 2380: 4 hydroxyphenylacetate catabolism
Organism: Pelobacter carbinolicus DSM 2380
5 reactions and 2 genes.
The model file names no subsystems; reactions are grouped by the subsystem or pathway that their identifiers have in BiGG, VMH, KEGG or MetaCyc, so a group may be only a fragment of its pathway.

- Flavin adenine dinucleotide reduced + O2 + 4-Hydroxyphenylacetate => Flavin adenine dinucleotide oxidized + H2O + 3-4-Dihydroxyphenylacetate in the cytosol. 4 hydroxyphenylacetate 3 monooxygenase FADH2 (EC 1.14.14.9), no gene assigned.
- O2 + 3-4-Dihydroxyphenylacetate => H+ + 2-Hydroxy-5-carboxymethylmuconate-Semialdehyde in the cytosol. 3 4 dihydroxyphenylacetate 2 3 dioxygenase (EC 1.13.11.15), encoded by WP_011342584.1.
- H2O + Nicotinamide adenine dinucleotide + 2-Hydroxy-5-carboxymethylmuconate-Semialdehyde => 2 H+ + Nicotinamide adenine dinucleotide - reduced + 5-Carboxymethyl-2-hydroxymuconate in the cytosol. 4 carboxy 2 hydroxymuconate 6 semialdehyde dehydrogenase (EC 1.2.1.60), no gene assigned.
- 5-Carboxymethyl-2-hydroxymuconate => 5-Carboxy-2-oxohept-3-enedioate in the cytosol. 5 carboxymethyl 2 hydroxymuconate delta isomerase (EC 5.3.3.10), no gene assigned.
- H+ + 5-Carboxy-2-oxohept-3-enedioate => CO2 + 2-Hydroxyhepta-2-4-dienedioate in the cytosol. 5 carboxy 2 oxohept 3 enedioate decarboxylation, encoded by WP_011340303.1.

Genes: WP_011342584.1, WP_011340303.1